L-histidine biosynthesis in Ornithinicoccus hortensis

Class: Amino-acid biosynthesis. Proteins placed by automatic annotation (unreviewed entries).

Sub-pathway: L-histidine from 5-phospho-alpha-D-ribose 1-diphosphate
Step 1 of 9: ATP phosphoribosyltransferase (EC 2.4.2.17). Genes: hisG (FB467_2442, A0A542YT86)
  1-(5-phospho-beta-D-ribosyl)-ATP + diphosphate = 5-phospho-alpha-D-ribose 1-diphosphate + ATP [RHEA:18473]
Step 3 of 9: phosphoribosyl-AMP cyclohydrolase (EC 3.5.4.19); phosphoribosyl-ATP diphosphatase (EC 3.6.1.31). Genes: hisI (FB467_2435, A0A542YT71)
  1-(5-phospho-beta-D-ribosyl)-5'-AMP + H2O = 1-(5-phospho-beta-D-ribosyl)-5-[(5-phospho-beta-D-ribosylamino)methylideneamino]imidazole-4-carboxamide [RHEA:20049]
  1-(5-phospho-beta-D-ribosyl)-ATP + H2O = 1-(5-phospho-beta-D-ribosyl)-5'-AMP + diphosphate + H(+) [RHEA:22828]
Step 4 of 9: 1-(5-phosphoribosyl)-5-[(5-phosphoribosylamino)methylideneamino]imidazole-4-carboxamide isomerase (EC 5.3.1.16). Genes: hisA (FB467_2437, A0A542YT72)
  1-(5-phospho-beta-D-ribosyl)-5-[(5-phospho-beta-D-ribosylamino)methylideneamino]imidazole-4-carboxamide = 5-[(5-phospho-1-deoxy-D-ribulos-1-ylimino)methylamino]-1-(5-phospho-beta-D-ribosyl)imidazole-4-carboxamide [RHEA:15469]
Step 5 of 9: imidazole glycerol-phosphate synthase (EC 4.3.2.10). Genes: hisF (FB467_2436, A0A542YTL7)
  5-[(5-phospho-1-deoxy-D-ribulos-1-ylimino)methylamino]-1-(5-phospho-beta-D-ribosyl)imidazole-4-carboxamide + L-glutamine = D-erythro-1-(imidazol-4-yl)glycerol 3-phosphate + 5-amino-1-(5-phospho-beta-D-ribosyl)imidazole-4-carboxamide + L-glutamate + H(+) [RHEA:24793]
Step 5 of 9: imidazole glycerol-phosphate synthase (EC 4.3.2.10); glutaminase (EC 3.5.1.2). Genes: hisH (FB467_2438, A0A542YT73)
  5-[(5-phospho-1-deoxy-D-ribulos-1-ylimino)methylamino]-1-(5-phospho-beta-D-ribosyl)imidazole-4-carboxamide + L-glutamine = D-erythro-1-(imidazol-4-yl)glycerol 3-phosphate + 5-amino-1-(5-phospho-beta-D-ribosyl)imidazole-4-carboxamide + L-glutamate + H(+) [RHEA:24793]
  L-glutamine + H2O = L-glutamate + NH4(+) [RHEA:15889]
Step 6 of 9: imidazoleglycerol-phosphate dehydratase (EC 4.2.1.19); histidinol-phosphatase (EC 3.1.3.15). Genes: hisB (FB467_2439, A0A542YTB7)
  D-erythro-1-(imidazol-4-yl)glycerol 3-phosphate = 3-(imidazol-4-yl)-2-oxopropyl phosphate + H2O [RHEA:11040]
  L-histidinol phosphate + H2O = L-histidinol + phosphate [RHEA:14465]
Step 7 of 9: histidinol-phosphate transaminase (EC 2.6.1.9). Genes: hisC (FB467_2440, A0A542YT93)
  L-histidinol phosphate + 2-oxoglutarate = 3-(imidazol-4-yl)-2-oxopropyl phosphate + L-glutamate [RHEA:23744]
Step 9 of 9: histidinol dehydrogenase (EC 1.1.1.23). Genes: hisD (FB467_2441, A0A542YT78)
  L-histidinol + 2 NAD(+) + H2O = L-histidine + 2 NADH + 3 H(+) [RHEA:20641]
